Hexose metabolism in Tichodroma muraria

Class: Carbohydrate metabolism. Proteins placed by automatic annotation (unreviewed entries).

Member: aldose 1-epimerase (EC 5.1.3.3). Genes: Galm (TICMUR_R07496, A0A850ZD55)
  alpha-D-glucose = beta-D-glucose [RHEA:10264]
  alpha-D-galactose = beta-D-galactose [RHEA:28675]
Member: hexokinase (EC 2.7.1.1); glucokinase (EC 2.7.1.2). Genes: Hk2 (TICMUR_R07366, A0A850YZB5), Hk1 (TICMUR_R10988, A0A850ZJR1)
  D-glucose + ATP = D-glucose 6-phosphate + ADP + H(+) [RHEA:17825]
  a D-hexose + ATP = a D-hexose 6-phosphate + ADP + H(+) [RHEA:22740]
  D-fructose + ATP = D-fructose 6-phosphate + ADP + H(+) [RHEA:16125]
Member: hexokinase (EC 2.7.1.1); glucokinase (EC 2.7.1.2). Genes: Gck (TICMUR_R00225, A0A850Z9F2), Hk3 (TICMUR_R08641, A0A850ZCX8)
  D-glucose + ATP = D-glucose 6-phosphate + ADP + H(+) [RHEA:17825]
  a D-hexose + ATP = a D-hexose 6-phosphate + ADP + H(+) [RHEA:22740]
  D-fructose + ATP = D-fructose 6-phosphate + ADP + H(+) [RHEA:16125]
  D-mannose + ATP = D-mannose 6-phosphate + ADP + H(+) [RHEA:11028]
